# O-Antigen repeat unit biosynthesis - Desulfomicrobium orale
KEGG pathway doa00542
Organism: Desulfomicrobium orale (Prokaryotes > Bacteria > Thermodesulfobacteriota > Desulfomicrobium)
The steps and any description are KEGG's general ones. This genome's genes are matched to them by orthology.
Class: Metabolism > Glycan biosynthesis and metabolism

Genes:
  AXF15_00875: hypothetical protein [K02851; EC 2.7.8.33, 2.7.8.35]
